Pathway: Carbapenem biosynthesis - Marasmius oreades (fairy-ring mushroom)
KEGG pathway more00332
Organism: Marasmius oreades (fairy-ring mushroom) (Eukaryotes > Fungi > Basidiomycetes > Agaricomycetes)
The steps and any description are KEGG's general ones. This genome's genes are matched to them by orthology.
Class: Metabolism > Biosynthesis of other secondary metabolites

[Reactions]
* L-Glutamate => L-Glutamyl 5-phosphate. ATP + L-Glutamate <=> ADP + L-Glutamyl 5-phosphate (R00239, EC 2.7.2.11). Catalysed by glutamate 5-kinase: E1B28_007300 (66076376).
* L-Glutamyl 5-phosphate => L-Glutamate 5-semialdehyde. L-Glutamate 5-semialdehyde + Orthophosphate + NADP+ <=> L-Glutamyl 5-phosphate + NADPH + H+ (R03313, EC 1.2.1.41). Catalysed by glutamate-5-semialdehyde dehydrogenase: E1B28_007588 (66076664).
